Organism: Pan troglodytes

Ligands in cell-cell communication lists:
1. BMP10: listed by ConnectomeDB2025; inferred from the human pair; PMID 16049014, 22718755, 35643319
2. BMP15: listed by ConnectomeDB2025; inferred from the human pair; PMID 12419820, 22294741, 35643319
3. BMP2: listed by ConnectomeDB2025; inferred from the human pair; PMID 10712517, 10880444, 21702718, 7791754
4. BMP4: listed by ConnectomeDB2025; inferred from the human pair; PMID 28126904, 7644468, 7673243
5. BMP6: listed by ConnectomeDB2025; inferred from the human pair; PMID 10504300
6. BMP7: listed by ConnectomeDB2025; inferred from the human pair; PMID 35643319, 7791754
7. BMP8B: listed by ConnectomeDB2025; inferred from the human pair; PMID 28465413
8. GDF2: listed by ConnectomeDB2025; inferred from the human pair; PMID 15851468, 17311849, 22718755
9. GDF5: listed by ConnectomeDB2025; inferred from the human pair; PMID 8702914, 9525338
10. GDF6: listed by ConnectomeDB2025; inferred from the human pair; PMID 16049014, 21702718, 9525338
11. GDF7: listed by ConnectomeDB2025; inferred from the human pair; PMID 16049014, 21702718
12. GDF9: listed by ConnectomeDB2025; inferred from the human pair; PMID 12135884
13. INHBA: listed by ConnectomeDB2025; inferred from the human pair; PMID 12493742, 35643319
14. INHBB: listed by ConnectomeDB2025; inferred from the human pair; PMID 28126904, 35643319
15. NODAL: listed by ConnectomeDB2025; inferred from the human pair; PMID 35643319

Receptor: BMPR2